Oxidoreductases: acting on NADH or NADPH (EC 1.6) in the metabolic network rhea_GEOMG of Geobacter metallireducens (strain ATCC 53774 / DSM 7210 / GS-15)

- NAD(P)H dehydrogenase (quinone): NADH + a quinone <=> NAD(+) + a quinol [generic compartment 1]. Genes: Gmet_0771. EC 1.6.5.2
- NAD(P)H dehydrogenase (quinone): NADP(+) + a quinol <=> NADPH + a quinone [generic compartment 1]. Genes: Gmet_0771. EC 1.6.5.2
